Bacterial chemotaxis - Pseudodesulfovibrio methanolicus
KEGG pathway pmen02030
Organism: Pseudodesulfovibrio methanolicus (Prokaryotes > Bacteria > Thermodesulfobacteriota > Pseudodesulfovibrio)
Genes are placed on KEGG's reference pathway by orthology. The organism may not use every step.
Only part of this genome's gene assignments is listed here.
Class: Cellular Processes > Cell motility

[Interactions and regulation (reference wiring, genes placed by orthology)]
  V8V93_08855 [cheA] activates V8V93_10685 [cheB] and V8V93_08940 [cheV] by phosphorylation.
  V8V93_10685 [cheB] activates and inhibits V8V93_19345 [mcp] by demethylation.
  V8V93_19345 [mcp] activates V8V93_08855 [cheA].

[Genes]
  fliG (V8V93_15555): flagellar motor switch protein FliG [K02410]
  fliM (V8V93_12345): flagellar motor switch protein FliM [K02416]
  fliN (V8V93_04990): flagellar motor switch protein FliN [K02417]
  V8V93_19345: methyl-accepting chemotaxis protein [K03406]
  V8V93_08855: chemotaxis protein CheW [K03407; EC 2.7.13.3]
  V8V93_10685: chemotaxis response regulator protein-glutamate methylesterase [K03412; EC 3.1.1.61, 3.5.1.44]
  V8V93_08940: chemotaxis protein [K03415]
